Peptidoglycan biosynthesis in Ruegeria marisrubri

Class: Cell wall biogenesis. Proteins placed by automatic annotation (unreviewed entries).

Member: D-alanine--D-alanine ligase (EC 6.3.2.4). Genes: ddl (AVO45_10040, A0A0X3TM35)
  2 D-alanine + ATP = D-alanyl-D-alanine + ADP + phosphate + H(+) [RHEA:11224]
Member: UDP-N-acetylmuramate dehydrogenase (EC 1.3.1.98). Genes: murB (AVO45_10045, A0A0X3TM90)
  UDP-N-acetyl-alpha-D-muramate + NADP(+) = UDP-N-acetyl-3-O-(1-carboxyvinyl)-alpha-D-glucosamine + NADPH + H(+) [RHEA:12248]
Member: glutamate racemase (EC 5.1.1.3). Genes: murI (AVO45_02360, A0A101CYU5)
  L-glutamate = D-glutamate [RHEA:12813]
Member: UDP-N-acetylmuramoyl-L-alanine--D-glutamate ligase (EC 6.3.2.9). Genes: murD (AVO45_10090, A0A0X3TP71)
  UDP-N-acetyl-alpha-D-muramoyl-L-alanine + D-glutamate + ATP = UDP-N-acetyl-alpha-D-muramoyl-L-alanyl-D-glutamate + ADP + phosphate + H(+) [RHEA:16429]
Member: UDP-N-acetylglucosamine 1-carboxyvinyltransferase (EC 2.5.1.7). Genes: murA (AVO45_13295, A0A0X3TPA4)
  phosphoenolpyruvate + UDP-N-acetyl-alpha-D-glucosamine = UDP-N-acetyl-3-O-(1-carboxyvinyl)-alpha-D-glucosamine + phosphate [RHEA:18681]
Member: UDP-N-acetylmuramate--L-alanine ligase (EC 6.3.2.8). Genes: murC (AVO45_10070, A0A0X3TM40)
  UDP-N-acetyl-alpha-D-muramate + L-alanine + ATP = UDP-N-acetyl-alpha-D-muramoyl-L-alanine + ADP + phosphate + H(+) [RHEA:23372]
Member: UDP-N-acetylmuramoyl-L-alanyl-D-glutamate--2,6-diaminopimelate ligase (EC 6.3.2.13). Genes: murE (AVO45_10105, A0A0X3TM95)
  UDP-N-acetyl-alpha-D-muramoyl-L-alanyl-D-glutamate + meso-2,6-diaminopimelate + ATP = UDP-N-acetyl-alpha-D-muramoyl-L-alanyl-gamma-D-glutamyl-meso-2,6-diaminopimelate + ADP + phosphate + H(+) [RHEA:23676]
Member: peptidoglycan glycosyltransferase (EC 2.4.99.28). Genes: mrdB (AVO45_14080, A0A0X3TDF1), AVO45_11725 (A0A0X3TPV1), mtgA (AVO45_09170, A0A0X3TQU5), AVO45_07085 (A0A0X3TYJ3), AVO45_16625 (A0A0X3UCA2)
  [GlcNAc-(1->4)-Mur2Ac(oyl-L-Ala-gamma-D-Glu-L-Lys-D-Ala-D-Ala)](n)-di-trans,octa-cis-undecaprenyl diphosphate + beta-D-GlcNAc-(1->4)-Mur2Ac(oyl-L-Ala-gamma-D-Glu-L-Lys-D-Ala-D-Ala)-di-trans,octa-cis-undecaprenyl diphosphate = [GlcNAc-(1->4)-Mur2Ac(oyl-L-Ala-gamma-D-Glu-L-Lys-D-Ala-D-Ala)](n+1)-di-trans,octa-cis-undecaprenyl diphosphate + di-trans,octa-cis-undecaprenyl diphosphate + H(+) [RHEA:23708]
Member: UDP-N-acetylmuramoyl-tripeptide--D-alanyl-D-alanine ligase (EC 6.3.2.10). Genes: murF (AVO45_10100, A0A0X3TMA1)
  D-alanyl-D-alanine + UDP-N-acetyl-alpha-D-muramoyl-L-alanyl-gamma-D-glutamyl-meso-2,6-diaminopimelate + ATP = UDP-N-acetyl-alpha-D-muramoyl-L-alanyl-gamma-D-glutamyl-meso-2,6-diaminopimeloyl-D-alanyl-D-alanine + ADP + phosphate + H(+) [RHEA:28374]
Member: phospho-N-acetylmuramoyl-pentapeptide-transferase (EC 2.7.8.13). Genes: mraY (AVO45_10095, A0A0X3TM46)
  UDP-N-acetyl-alpha-D-muramoyl-L-alanyl-gamma-D-glutamyl-meso-2,6-diaminopimeloyl-D-alanyl-D-alanine + di-trans,octa-cis-undecaprenyl phosphate = di-trans,octa-cis-undecaprenyl diphospho-N-acetyl-alpha-D-muramoyl-L-alanyl-D-glutamyl-meso-2,6-diaminopimeloyl-D-alanyl-D-alanine + UMP [RHEA:28386]
Member: undecaprenyldiphospho-muramoylpentapeptide beta-N-acetylglucosaminyltransferase (EC 2.4.1.227). Genes: murG (AVO45_10075, A0A0X3TM67)
  di-trans,octa-cis-undecaprenyl diphospho-N-acetyl-alpha-D-muramoyl-L-alanyl-D-glutamyl-meso-2,6-diaminopimeloyl-D-alanyl-D-alanine + UDP-N-acetyl-alpha-D-glucosamine = di-trans,octa-cis-undecaprenyl diphospho-[N-acetyl-alpha-D-glucosaminyl-(1->4)]-N-acetyl-alpha-D-muramoyl-L-alanyl-D-glutamyl-meso-2,6-diaminopimeloyl-D-alanyl-D-alanine + UDP + H(+) [RHEA:31227]
Other members. Genes: AVO45_13970 (A0A0X3TDE2), murJ (AVO45_14170, A0A0X3TF87), AVO45_08920 (A0A0X3TQT5), AVO45_08110 (A0A0X3TTV9), AVO45_09520 (A0A0X3TU17), AVO45_06460 (A0A0X3TZF4), AVO45_16765 (A0A0X3UBC3), AVO45_02245 (A0A101CYQ2), AVO45_03940 (A0A101CZJ5)
